Organism: Capsella grandiflora
Source: PlantRegMap
Method: promoter scan with the factor's binding motif, no further support

Genes with the motif in their promoter (127):
Cagra.0007s0039, Cagra.0050s0136, Cagra.0062s0032, Cagra.0084s0071, Cagra.0096s0004, Cagra.0114s0014, Cagra.0114s0066, Cagra.0202s0057, Cagra.0239s0016, Cagra.0239s0041, Cagra.0239s0073, Cagra.0248s0055, Cagra.0301s0055, Cagra.0301s0116, Cagra.0342s0012, Cagra.0417s0018, Cagra.0455s0003, Cagra.0493s0010, Cagra.0495s0019, Cagra.0534s0027, Cagra.0568s0091, Cagra.0568s0242, Cagra.0578s0081, Cagra.0612s0021, Cagra.0635s0034,
Cagra.0664s0025, Cagra.0664s0026, Cagra.0664s0070, Cagra.0664s0071, Cagra.0684s0032, Cagra.0716s0040, Cagra.0736s0011, Cagra.0812s0002, Cagra.0824s0003, Cagra.0860s0002, Cagra.0897s0084, Cagra.0925s0066, Cagra.0925s0067, Cagra.0926s0048, Cagra.0946s0029, Cagra.1013s0002, Cagra.1085s0047, Cagra.11302s0001, Cagra.1131s0020, Cagra.12076s0012, Cagra.12117s0007, Cagra.12385s0013, Cagra.12450s0003, Cagra.1262s0035, Cagra.1317s0035,
Cagra.13191s0002, Cagra.13273s0003, Cagra.1361s0063, Cagra.1361s0066, Cagra.1383s0082, Cagra.1398s0023, Cagra.15036s0042, Cagra.1504s0058, Cagra.1508s0130, Cagra.1562s0011, Cagra.1637s0013, Cagra.1642s0037, Cagra.1642s0067, Cagra.1655s0024, Cagra.1655s0025, Cagra.16630s0011, Cagra.1671s0192, Cagra.1671s0208, Cagra.1671s0240, Cagra.1671s0242, Cagra.1671s0312, Cagra.1718s0012, Cagra.1718s0013, Cagra.1725s0116, Cagra.1952s0034,
Cagra.1968s0085, Cagra.2021s0006, Cagra.2098s0015, Cagra.2098s0075, Cagra.2117s0024, Cagra.21795s0001, Cagra.2179s0009, Cagra.2231s0006, Cagra.2238s0090, Cagra.2281s0004, Cagra.2306s0002, Cagra.23276s0001, Cagra.2346s0022, Cagra.24049s0008, Cagra.25110s0001, Cagra.2515s0020, Cagra.25489s0007, Cagra.2584s0012, Cagra.2600s0003, Cagra.2625s0028, Cagra.2961s0011, Cagra.2991s0010, Cagra.2991s0036, Cagra.3356s0062, Cagra.3356s0094,
Cagra.3467s0020, Cagra.3527s0021, Cagra.3641s0014, Cagra.3807s0008, Cagra.3910s0007, Cagra.4003s0011, Cagra.4138s0017, Cagra.4138s0018, Cagra.4222s0004, Cagra.4395s0075, Cagra.4395s0188, Cagra.4456s0006, Cagra.5163s0006, Cagra.5414s0012, Cagra.5588s0003, Cagra.5588s0013, Cagra.5588s0014, Cagra.5650s0003, Cagra.5650s0012, Cagra.6288s0001, Cagra.6415s0002, Cagra.7079s0005, Cagra.7526s0003, Cagra.7999s0004, Cagra.9490s0009,
Cagra.9571s0003, Cagra.9616s0001

Regulon: Cagra.0686s0010 targets
